Organism: Luteimonas salinisoli. Proteins placed by automatic annotation (unreviewed entries).

Member: dTDP-4-dehydrorhamnose 3,5-epimerase (EC 5.1.3.13). Genes: rfbC (H0E84_08540, A0A853JCD6)
  dTDP-4-dehydro-6-deoxy-alpha-D-glucose = dTDP-4-dehydro-beta-L-rhamnose [RHEA:16969]
Member: dTDP-4-dehydrorhamnose reductase (EC 1.1.1.133). Genes: rfbD (H0E84_08535, A0A853JB44)
  dTDP-beta-L-rhamnose + NADP(+) = dTDP-4-dehydro-beta-L-rhamnose + NADPH + H(+) [RHEA:21796]

Pathway: dTDP-L-rhamnose biosynthesis (carbohydrate biosynthesis) in Luteimonas salinisoli.
